Metabolism of xenobiotics by cytochrome P450 - Corvus brachyrhynchos (American crow)
KEGG pathway cbrc00980
Organism: Corvus brachyrhynchos (American crow) (Eukaryotes > Animals > Birds > Passeriformes)
Projected from a reference pathway through KEGG orthologs, so not all of it need apply to this organism.
Class: Metabolism > Xenobiotics biodegradation and metabolism

Reactions
  (1R,2S)-Naphthalene 1,2-oxide => (1R)-Hydroxy-(2R)-glutathionyl-1,2-dihydronaphthalene. (1R,2S)-Naphthalene 1,2-oxide + Glutathione <=> (1R)-Hydroxy-(2R)-glutathionyl-1,2-dihydronaphthalene (R07002, EC 2.5.1.18). Catalysed by glutathione S-transferase: MGST3 (103612515), GSTT2B (103614207), 103614230, 103619154, 103619155, 103619156, 103619157, 103619489, GSTO1 (103624677), MGST1 (103624713); prostaglandin-H2 D-isomerase / glutathione transferase: HPGDS (103622381), synthase; glutathione S-transferase kappa 1: GSTK1 (103617157).
  (1R,2S)-Naphthalene 1,2-oxide => 1,2-Dihydronaphthalene-1,2-diol. (1R,2S)-Naphthalene 1,2-oxide + H2O <=> 1,2-Dihydronaphthalene-1,2-diol (R07013, EC 3.3.2.9). Catalysed by microsomal epoxide hydrolase: EPHX1 (103612689), 103624121.
  (1S,2R)-Naphthalene 1,2-oxide => (1R)-Glutathionyl-(2R)-hydroxy-1,2-dihydronaphthalene. (1S,2R)-Naphthalene 1,2-oxide + Glutathione <=> (1R)-Glutathionyl-(2R)-hydroxy-1,2-dihydronaphthalene (R07003, EC 2.5.1.18). Catalysed by glutathione S-transferase: MGST3, GSTT2B, 103614230, 103619154, 103619155, 103619156, 103619157, 103619489, GSTO1, MGST1; prostaglandin-H2 D-isomerase / glutathione transferase: HPGDS, synthase; glutathione S-transferase kappa 1: GSTK1.
  (1S,2R)-Naphthalene 1,2-oxide => (1S)-Hydroxy-(2S)-glutathionyl-1,2-dihydronaphthalene. (1S,2R)-Naphthalene 1,2-oxide + Glutathione <=> (1S)-Hydroxy-(2S)-glutathionyl-1,2-dihydronaphthalene (R07004, EC 2.5.1.18). Catalysed by glutathione S-transferase: MGST3, GSTT2B, 103614230, 103619154, 103619155, 103619156, 103619157, 103619489, GSTO1, MGST1; prostaglandin-H2 D-isomerase / glutathione transferase: HPGDS, synthase; glutathione S-transferase kappa 1: GSTK1.
  (1S,2R)-Naphthalene 1,2-oxide => 1,2-Dihydronaphthalene-1,2-diol. (1S,2R)-Naphthalene 1,2-oxide + H2O <=> 1,2-Dihydronaphthalene-1,2-diol (R07014, EC 3.3.2.9). Catalysed by microsomal epoxide hydrolase: EPHX1, 103624121.
  1-Nitronaphthalene-7,8-oxide => 1-Nitro-7-hydroxy-8-glutathionyl-7,8-dihydronaphthalene. 1-Nitronaphthalene-7,8-oxide + Glutathione <=> 1-Nitro-7-hydroxy-8-glutathionyl-7,8-dihydronaphthalene (R07023, EC 2.5.1.18). Catalysed by glutathione S-transferase: MGST3, GSTT2B, 103614230, 103619154, 103619155, 103619156, 103619157, 103619489, GSTO1, MGST1; prostaglandin-H2 D-isomerase / glutathione transferase: HPGDS, synthase; glutathione S-transferase kappa 1: GSTK1.
  1-Nitronaphthalene-7,8-oxide => 1-Nitro-7-glutathionyl-8-hydroxy-7,8-dihydronaphthalene. 1-Nitronaphthalene-7,8-oxide + Glutathione <=> 1-Nitro-7-glutathionyl-8-hydroxy-7,8-dihydronaphthalene (R07024, EC 2.5.1.18). Catalysed by glutathione S-transferase: MGST3, GSTT2B, 103614230, 103619154, 103619155, 103619156, 103619157, 103619489, GSTO1, MGST1; prostaglandin-H2 D-isomerase / glutathione transferase: HPGDS, synthase; glutathione S-transferase kappa 1: GSTK1.
  1-Nitronaphthalene-5,6-oxide => 1-Nitro-5-hydroxy-6-glutathionyl-5,6-dihydronaphthalene. 1-Nitronaphthalene-5,6-oxide + Glutathione <=> 1-Nitro-5-hydroxy-6-glutathionyl-5,6-dihydronaphthalene (R07025, EC 2.5.1.18). Catalysed by glutathione S-transferase: MGST3, GSTT2B, 103614230, 103619154, 103619155, 103619156, 103619157, 103619489, GSTO1, MGST1; prostaglandin-H2 D-isomerase / glutathione transferase: HPGDS, synthase; glutathione S-transferase kappa 1: GSTK1.
  1-Nitronaphthalene-5,6-oxide => 1-Nitro-5-glutathionyl-6-hydroxy-5,6-dihydronaphthalene. 1-Nitronaphthalene-5,6-oxide + Glutathione <=> 1-Nitro-5-glutathionyl-6-hydroxy-5,6-dihydronaphthalene (R07026, EC 2.5.1.18). Catalysed by glutathione S-transferase: MGST3, GSTT2B, 103614230, 103619154, 103619155, 103619156, 103619157, 103619489, GSTO1, MGST1; prostaglandin-H2 D-isomerase / glutathione transferase: HPGDS, synthase; glutathione S-transferase kappa 1: GSTK1.
  1-Nitronaphthalene-5,6-oxide => 1-Nitro-5,6-dihydroxy-dihydronaphthalene. 1-Nitronaphthalene-5,6-oxide + H2O <=> 1-Nitro-5,6-dihydroxy-dihydronaphthalene (R07027, EC 3.3.2.9). Catalysed by microsomal epoxide hydrolase: EPHX1, 103624121.
  Bromobenzene-3,4-oxide => 3,4-Dihydro-3-hydroxy-4-S-glutathionyl bromobenzene. Bromobenzene-3,4-oxide + Glutathione <=> 3,4-Dihydro-3-hydroxy-4-S-glutathionyl bromobenzene (R07069, EC 2.5.1.18). Catalysed by glutathione S-transferase: MGST3, GSTT2B, 103614230, 103619154, 103619155, 103619156, 103619157, 103619489, GSTO1, MGST1; prostaglandin-H2 D-isomerase / glutathione transferase: HPGDS, synthase; glutathione S-transferase kappa 1: GSTK1.
  Bromobenzene-3,4-oxide => Bromobenzene-3,4-dihydrodiol. Bromobenzene-3,4-oxide + H2O <=> Bromobenzene-3,4-dihydrodiol (R07071, EC 3.3.2.9). Catalysed by microsomal epoxide hydrolase: EPHX1, 103624121.
  Bromobenzene-2,3-oxide => 2,3-Dihydro-2-S-glutathionyl-3-hydroxy bromobenzene. Bromobenzene-2,3-oxide + Glutathione <=> 2,3-Dihydro-2-S-glutathionyl-3-hydroxy bromobenzene (R07070, EC 2.5.1.18). Catalysed by glutathione S-transferase: MGST3, GSTT2B, 103614230, 103619154, 103619155, 103619156, 103619157, 103619489, GSTO1, MGST1; prostaglandin-H2 D-isomerase / glutathione transferase: HPGDS, synthase; glutathione S-transferase kappa 1: GSTK1.
  Bromobenzene-2,3-oxide => Bromobenzene-2,3-dihydrodiol. Bromobenzene-2,3-oxide + H2O <=> Bromobenzene-2,3-dihydrodiol (R07072, EC 3.3.2.9). Catalysed by microsomal epoxide hydrolase: EPHX1, 103624121.
  Benzo[a]pyrene => Benzo[a]pyrene-4,5-oxide + Benzo[a]pyrene-9,10-oxide + Benzo[a]pyrene-7,8-oxide. Benzo[a]pyrene + NADPH + Oxygen + H+ <=> Benzo[a]pyrene-9,10-oxide + NADP+ + H2O (R07079, EC 1.14.14.1). Catalysed by cytochrome P450 family 1 subfamily B1: 103624139.
  Benzo[a]pyrene-7,8-oxide => Benzo[a]pyrene-7,8-dihydrodiol. Benzo[a]pyrene-7,8-oxide + H2O <=> Benzo[a]pyrene-7,8-dihydrodiol (R07082, EC 3.3.2.9). Catalysed by microsomal epoxide hydrolase: EPHX1, 103624121.
  Benzo[a]pyrene-7,8-dihydrodiol => 7,8-Dihydro-7-hydroxy-8-S-glutathionyl-benzo[a]pyrene. Benzo[a]pyrene-7,8-dihydrodiol + Glutathione <=> 7,8-Dihydro-7-hydroxy-8-S-glutathionyl-benzo[a]pyrene + H2O (R07084, EC 2.5.1.18). Catalysed by glutathione S-transferase: MGST3, GSTT2B, 103614230, 103619154, 103619155, 103619156, 103619157, 103619489, GSTO1, MGST1; prostaglandin-H2 D-isomerase / glutathione transferase: HPGDS, synthase; glutathione S-transferase kappa 1: GSTK1.
  Benzo[a]pyrene-7,8-dihydrodiol => Benzo[a]pyrene-7,8-dihydrodiol-9,10-oxide. Benzo[a]pyrene-7,8-dihydrodiol + NADPH + Oxygen + H+ <=> Benzo[a]pyrene-7,8-dihydrodiol-9,10-oxide + NADP+ + H2O (R07085, EC 1.14.14.1). Catalysed by cytochrome P450 family 1 subfamily B1: 103624139.
  9-Hydroxybenzo[a]pyrene => 9-Hydroxybenzo[a]pyrene-4,5-oxide. 9-Hydroxybenzo[a]pyrene + NADPH + Oxygen + H+ <=> 9-Hydroxybenzo[a]pyrene-4,5-oxide + NADP+ + H2O (R07087, EC 1.14.14.1). Catalysed by cytochrome P450 family 1 subfamily B1: 103624139.
  Benzo[a]pyrene-4,5-oxide => 4,5-Dihydro-4-hydroxy-5-S-glutathionyl-benzo[a]pyrene. Benzo[a]pyrene-4,5-oxide + Glutathione <=> 4,5-Dihydro-4-hydroxy-5-S-glutathionyl-benzo[a]pyrene (R07083, EC 2.5.1.18). Catalysed by glutathione S-transferase: MGST3, GSTT2B, 103614230, 103619154, 103619155, 103619156, 103619157, 103619489, GSTO1, MGST1; prostaglandin-H2 D-isomerase / glutathione transferase: HPGDS, synthase; glutathione S-transferase kappa 1: GSTK1.
  Benzo[a]pyrene => Benzo[a]pyrene-4,5-oxide + Benzo[a]pyrene-9,10-oxide + Benzo[a]pyrene-7,8-oxide. Benzo[a]pyrene + NADPH + Oxygen + H+ <=> Benzo[a]pyrene-7,8-oxide + NADP+ + H2O (R07080, EC 1.14.14.1). Catalysed by cytochrome P450 family 1 subfamily B1: 103624139.
  Benzo[a]pyrene => Benzo[a]pyrene-4,5-oxide + Benzo[a]pyrene-9,10-oxide + Benzo[a]pyrene-7,8-oxide. Benzo[a]pyrene + NADPH + Oxygen + H+ <=> Benzo[a]pyrene-4,5-oxide + NADP+ + H2O (R07081, EC 1.14.14.1). Catalysed by cytochrome P450 family 1 subfamily B1: 103624139.
  2,2-Dichloroacetaldehyde => S-(2,2-Dichloro-1-hydroxy)ethyl glutathione. 2,2-Dichloroacetaldehyde + Glutathione <=> S-(2,2-Dichloro-1-hydroxy)ethyl glutathione (R07091, EC 2.5.1.18). Catalysed by glutathione S-transferase: MGST3, GSTT2B, 103614230, 103619154, 103619155, 103619156, 103619157, 103619489, GSTO1, MGST1; prostaglandin-H2 D-isomerase / glutathione transferase: HPGDS, synthase; glutathione S-transferase kappa 1: GSTK1.
  1,1-Dichloroethylene epoxide => 2-(S-Glutathionyl)acetyl chloride. 1,1-Dichloroethylene epoxide + Glutathione <=> 2-(S-Glutathionyl)acetyl chloride + Hydrochloric acid (R07092, EC 2.5.1.18). Catalysed by glutathione S-transferase: MGST3, GSTT2B, 103614230, 103619154, 103619155, 103619156, 103619157, 103619489, GSTO1, MGST1; prostaglandin-H2 D-isomerase / glutathione transferase: HPGDS, synthase; glutathione S-transferase kappa 1: GSTK1.
  2-(S-Glutathionyl)acetyl chloride => 2-(S-Glutathionyl)acetyl glutathione. 2-(S-Glutathionyl)acetyl chloride + Glutathione <=> 2-(S-Glutathionyl)acetyl glutathione + Hydrochloric acid (R07094, EC 2.5.1.18). Catalysed by glutathione S-transferase: MGST3, GSTT2B, 103614230, 103619154, 103619155, 103619156, 103619157, 103619489, GSTO1, MGST1; prostaglandin-H2 D-isomerase / glutathione transferase: HPGDS, synthase; glutathione S-transferase kappa 1: GSTK1.
  Chloroacetyl chloride => S-(2-Chloroacetyl)glutathione. Chloroacetyl chloride + Glutathione <=> S-(2-Chloroacetyl)glutathione + Hydrochloric acid (R07093, EC 2.5.1.18). Catalysed by glutathione S-transferase: MGST3, GSTT2B, 103614230, 103619154, 103619155, 103619156, 103619157, 103619489, GSTO1, MGST1; prostaglandin-H2 D-isomerase / glutathione transferase: HPGDS, synthase; glutathione S-transferase kappa 1: GSTK1.
  Chloral hydrate => Trichloroacetate. Chloral hydrate + NAD+ <=> Trichloroacetate + NADH + H+ (R07104, EC 1.2.1.5). Catalysed by aldehyde dehydrogenase (NAD(P)+): 103615237, 103615250.
  Chloral hydrate => Trichloroethanol. Chloral hydrate + NADH + H+ <=> Trichloroethanol + NAD+ + H2O (R07105, EC 1.1.1.1). Catalysed by S-(hydroxymethyl)glutathione dehydrogenase / alcohol dehydrogenase: 103618309; alcohol dehydrogenase 1/7: 103617310, 103618308.
  Trichloroethanol <=> Trichloroethanol glucuronide. Trichloroethanol + UDP-glucuronate <=> Trichloroethanol glucuronide + UDP (R07106, EC 2.4.1.17). Catalysed by glucuronosyltransferase: UGT2B17 (103617343), 103621848.
  Trichloroethene => S-(1,2-Dichlorovinyl)glutathione. Trichloroethene + Glutathione <=> S-(1,2-Dichlorovinyl)glutathione + Hydrochloric acid (R07100, EC 2.5.1.18). Catalysed by glutathione S-transferase: MGST3, GSTT2B, 103614230, 103619154, 103619155, 103619156, 103619157, 103619489, GSTO1, MGST1; prostaglandin-H2 D-isomerase / glutathione transferase: HPGDS, synthase; glutathione S-transferase kappa 1: GSTK1.
  2-Bromoacetaldehyde => S-(Formylmethyl)glutathione. 2-Bromoacetaldehyde + Glutathione <=> S-(Formylmethyl)glutathione + Hydrobromic acid (R07116, EC 2.5.1.18). Catalysed by glutathione S-transferase: MGST3, GSTT2B, 103614230, 103619154, 103619155, 103619156, 103619157, 103619489, GSTO1, MGST1; prostaglandin-H2 D-isomerase / glutathione transferase: HPGDS, synthase; glutathione S-transferase kappa 1: GSTK1.
  1,2-Dibromoethane => Glutathione episulfonium ion. 1,2-Dibromoethane + Glutathione + H+ <=> Glutathione episulfonium ion + 2 Hydrobromic acid (R07113, EC 2.5.1.18). Catalysed by glutathione S-transferase: MGST3, GSTT2B, 103614230, 103619154, 103619155, 103619156, 103619157, 103619489, GSTO1, MGST1; prostaglandin-H2 D-isomerase / glutathione transferase: HPGDS, synthase; glutathione S-transferase kappa 1: GSTK1.
  Aflatoxin B1-exo-8,9-epoxide => Aflatoxin B1exo-8,9-epoxide-GSH. Aflatoxin B1-exo-8,9-epoxide + Glutathione <=> Aflatoxin B1exo-8,9-epoxide-GSH (R09409, EC 2.5.1.18). Catalysed by glutathione S-transferase: MGST3, GSTT2B, 103614230, 103619154, 103619155, 103619156, 103619157, 103619489, GSTO1, MGST1; prostaglandin-H2 D-isomerase / glutathione transferase: HPGDS, synthase; glutathione S-transferase kappa 1: GSTK1.
  Aflatoxin B1-exo-8,9-epoxide => Aflatoxin B1 diol. Aflatoxin B1-exo-8,9-epoxide + H2O <=> Aflatoxin B1 diol (R09410, EC 3.3.2.9). Catalysed by microsomal epoxide hydrolase: EPHX1, 103624121.
  Aflatoxin B1 dialdehyde <=> 1,2,3,4-Tetrahydro-alpha,7-dihydroxy-beta-(hydroxymethyl)-9-methoxy-3,4-dioxocyclopenta[c][1]benzopyran-6-propanal (R09412). Catalysed by aflatoxin B1 aldehyde reductase: 103616190.
  1,2,3,4-Tetrahydro-alpha,7-dihydroxy-beta-(hydroxymethyl)-9-methoxy-3,4-dioxocyclopenta[c][1]benzopyran-6-propanal <=> 6-[2,3-Dihydroxy-1-(hydroxymethyl)propyl]-1,2-dihydro-7-hydroxy-9-methoxy-cyclopenta[c][1]benzopyran-3,4-dione (R09414). Catalysed by aflatoxin B1 aldehyde reductase: 103616190.
  Aflatoxin B1 dialdehyde <=> alpha-(1,2-Dihydroxyethyl)-1,2,3,4-tetrahydro-7-hydroxy-9-methoxy-3,4-dioxocyclopenta[c][1]benzopyran-6-acetaldehyde (R09413). Catalysed by aflatoxin B1 aldehyde reductase: 103616190.
  alpha-(1,2-Dihydroxyethyl)-1,2,3,4-tetrahydro-7-hydroxy-9-methoxy-3,4-dioxocyclopenta[c][1]benzopyran-6-acetaldehyde <=> 6-[2,3-Dihydroxy-1-(hydroxymethyl)propyl]-1,2-dihydro-7-hydroxy-9-methoxy-cyclopenta[c][1]benzopyran-3,4-dione (R09415). Catalysed by aflatoxin B1 aldehyde reductase: 103616190.
  7,12-Dimethylbenz[a]anthracene => 1a,11b-Dihydro-4,9-dimethylbenz[a]anthra[3,4-b]oxirene. 7,12-Dimethylbenz[a]anthracene + Oxygen + NADPH + H+ <=> 1a,11b-Dihydro-4,9-dimethylbenz[a]anthra[3,4-b]oxirene + H2O + NADP+ (R09416, EC 1.14.14.1). Catalysed by cytochrome P450 family 1 subfamily B1: 103624139.
  1a,11b-Dihydro-4,9-dimethylbenz[a]anthra[3,4-b]oxirene => trans-3,4-Dihydro-3,4-dihydroxy-7,12-dimethylbenz[a]anthracene. 1a,11b-Dihydro-4,9-dimethylbenz[a]anthra[3,4-b]oxirene + H2O <=> trans-3,4-Dihydro-3,4-dihydroxy-7,12-dimethylbenz[a]anthracene (R09417, EC 3.3.2.9). Catalysed by microsomal epoxide hydrolase: EPHX1, 103624121.
  trans-3,4-Dihydro-3,4-dihydroxy-7,12-dimethylbenz[a]anthracene => (1aalpha,2beta,3alpha,11calpha)-1a,2,3,11c-Tetrahydro-6,11-dimethylbenzo[6,7]phenanthro[3,4-b]oxirene-2,3-diol. trans-3,4-Dihydro-3,4-dihydroxy-7,12-dimethylbenz[a]anthracene + Oxygen + NADPH + H+ <=> (1aalpha,2beta,3alpha,11calpha)-1a,2,3,11c-Tetrahydro-6,11-dimethylbenzo[6,7]phenanthro[3,4-b]oxirene-2,3-diol + H2O + NADP+ (R09418, EC 1.14.14.1). Catalysed by cytochrome P450 family 1 subfamily B1: 103624139.
  4-(N-Nitrosomethylamino)-1-(3-pyridyl)-1-butanone => 4-(Methylnitrosamino)-1-(3-pyridyl)-1-butanol. 4-(N-Nitrosomethylamino)-1-(3-pyridyl)-1-butanone + NADPH + H+ <=> 4-(Methylnitrosamino)-1-(3-pyridyl)-1-butanol + NADP+ (R09420, EC 1.1.1.146, 1.1.1.184). Catalysed by carbonyl reductase 1: 103617029; corticosteroid 11-beta-dehydrogenase isozyme 1: 103620349, 103620381, HSD11B1L (103622116).
  Links 4-(Methylnitrosamino)-1-(3-pyridyl)-1-butanol and 4-(Methylnitrosamino)-1-(3-pyridyl)-1-butanol glucuronide. 4-(Methylnitrosamino)-1-(3-pyridyl)-1-butanol + UDP-glucuronate <=> 4-(Methylnitrosamino)-1-(3-pyridyl)-1-butanol glucuronide + UDP (R09426, EC 2.4.1.17). Catalysed by glucuronosyltransferase: UGT2B17, 103621848.
  Links 4-(Methylnitrosamino)-1-(3-pyridyl)-1-butanol and NNAL-N-glucuronide. 4-(Methylnitrosamino)-1-(3-pyridyl)-1-butanol + UDP-glucuronate <=> NNAL-N-glucuronide + UDP (R09427, EC 2.4.1.17). Catalysed by glucuronosyltransferase: UGT2B17, 103621848.
  7,12-Dimethylbenz[a]anthracene => 7,12-Dimethylbenz[a]anthracene 5,6-oxide. 7,12-Dimethylbenz[a]anthracene + Oxygen + NADPH + H+ <=> 7,12-Dimethylbenz[a]anthracene 5,6-oxide + H2O + NADP+ (R09442, EC 1.14.14.1). Catalysed by cytochrome P450 family 1 subfamily B1: 103624139.
  7,12-Dimethylbenz[a]anthracene 5,6-oxide => trans-5,6-Dihydro-5,6-dihydroxy-7,12-dimethylbenz[a]anthracene. 7,12-Dimethylbenz[a]anthracene 5,6-oxide + H2O <=> trans-5,6-Dihydro-5,6-dihydroxy-7,12-dimethylbenz[a]anthracene (R09443, EC 3.3.2.9). Catalysed by microsomal epoxide hydrolase: EPHX1, 103624121.
